Organism: Spirodela polyrhiza
Source: MapMan bin assignment (MapMan store resource 545)

Genes assigned to this bin (1):
- spipo22g0041900

MapMan bin: Photosynthesis > calvin cycle > fructose-1,6-bisphosphatase
Identifier: 1.2.6
Parent bin: Photosynthesis > calvin cycle
